One subsystem of AGORA2 Klebsiella michiganensis FDAARGOS 66, a genome-scale metabolic model of Klebsiella michiganensis FDAARGOS 66, version 2.01: 13 reactions and 12 genes.
Reactions are grouped by the subsystem they have in other AGORA2 strains.

reaction | equation | compartment | EC | gene rule | PMID
adenylsuccinate lyase | N6-(1,2-Dicarboxyethyl)-AMP <-> AMP + Fumarate | cytoplasm | 4.3.2.2 | Klebsiella_michiganensis_FDAARGOS_66__.RAST.CDS.4322 | -
adenylosuccinate lyase | (S)-2-[5-Amino-1-(5-phospho-D-ribosyl)imidazole-4-carboxamido]succinate <-> 5-Amino-1-(5-Phospho-D-ribosyl)imidazole-4-carboxamide + Fumarate | cytoplasm | 4.3.2.2 | Klebsiella_michiganensis_FDAARGOS_66__.RAST.CDS.4322 | -
Phosphoribosylaminoimidazolecarboxamide Formyltransferase | 10-Formyltetrahydrofolate + 5-Amino-1-(5-Phospho-D-ribosyl)imidazole-4-carboxamide <-> 5-Formamido-1-(5-phospho-D-ribosyl)imidazole-4-carboxamide + 5,6,7,8-Tetrahydrofolate | cytoplasm | 2.1.2.3 | Klebsiella_michiganensis_FDAARGOS_66__.RAST.CDS.2200 and Klebsiella_michiganensis_FDAARGOS_66__.RAST.CDS.2200 | -
IMP Cyclohydrolase | H2O + IMP <-> 5-Formamido-1-(5-phospho-D-ribosyl)imidazole-4-carboxamide | cytoplasm | 2.1.2.3, 3.5.4.10 | Klebsiella_michiganensis_FDAARGOS_66__.RAST.CDS.2200 and Klebsiella_michiganensis_FDAARGOS_66__.RAST.CDS.2200 | -
Glutamine Phosphoribosyldiphosphate Amidotransferase | L-glutamine + H2O + 5-Phospho-alpha-D-ribose 1-diphosphate -> L-glutamate + Diphosphate + 5-Phospho-beta-D-ribosylamine | cytoplasm | 2.4.2.14 | Klebsiella_michiganensis_FDAARGOS_66__.RAST.CDS.6167 | -
phosphoribosylglycinamide synthetase | ATP + Glycine + 5-Phospho-beta-D-ribosylamine -> ADP + N1-(5-Phospho-D-ribosyl)glycinamide + H+ + phosphate | cytoplasm | 6.3.4.13 | Klebsiella_michiganensis_FDAARGOS_66__.RAST.CDS.2199 | -
phosphoribosylglycinamide formyltransferase, irreversible | 10-Formyltetrahydrofolate + N1-(5-Phospho-D-ribosyl)glycinamide -> N2-Formyl-N1-(5-phospho-D-ribosyl)glycinamide + H+ + 5,6,7,8-Tetrahydrofolate | cytoplasm | 2.1.2.2 | Klebsiella_michiganensis_FDAARGOS_66__.RAST.CDS.6293 | -
Phosphoribosylformylglycinamidine Synthase | ATP + N2-Formyl-N1-(5-phospho-D-ribosyl)glycinamide + L-glutamine + H2O -> ADP + 2-(Formamido)-N1-(5-phospho-D-ribosyl)acetamidine + L-glutamate + H+ + phosphate | cytoplasm | 6.3.5.3 | Klebsiella_michiganensis_FDAARGOS_66__.RAST.CDS.6384 and Klebsiella_michiganensis_FDAARGOS_66__.RAST.CDS.6384 and unknown gene | -
phosphoribosylaminoimidazole synthase | ATP + 2-(Formamido)-N1-(5-phospho-D-ribosyl)acetamidine -> ADP + 5-amino-1-(5-phospho-D-ribosyl)imidazole + 2 H+ + phosphate | cytoplasm | 6.3.3.1 | Klebsiella_michiganensis_FDAARGOS_66__.RAST.CDS.6292 | -
Phosphoribosylaminoimidazole carboxylase | 5-amino-1-(5-phospho-D-ribosyl)imidazole + ATP + Bicarbonate -> 5-amino-1-(5-phospho-D-ribosyl)imidazole-4-carboxylate + ADP + H+ + phosphate | cytoplasm | 4.1.1.21 | Klebsiella_michiganensis_FDAARGOS_66__.RAST.CDS.3318 and Klebsiella_michiganensis_FDAARGOS_66__.RAST.CDS.3317 | -
phosphoribosylaminoimidazolesuccinocarboxamide synthase | 5-amino-1-(5-phospho-D-ribosyl)imidazole-4-carboxylate + L-aspartate + ATP -> (S)-2-[5-Amino-1-(5-phospho-D-ribosyl)imidazole-4-carboxamido]succinate + ADP + H+ + phosphate | cytoplasm | 6.3.2.6 | Klebsiella_michiganensis_FDAARGOS_66__.RAST.CDS.6278 | -
GAR transformylase-T | ATP + Formate + N1-(5-Phospho-D-ribosyl)glycinamide -> ADP + N2-Formyl-N1-(5-phospho-D-ribosyl)glycinamide + H+ + phosphate | cytoplasm | 2.1.2.- | Klebsiella_michiganensis_FDAARGOS_66__.RAST.CDS.5682 | -
Insosine Kinase | ATP + Inosine -> ADP + H+ + IMP | cytoplasm | 2.7.1.73 | Klebsiella_michiganensis_FDAARGOS_66__.RAST.CDS.3288 | -

Subsystem: Purine synthesis